A KEGG organism pathway
Organism: Tetrapisispora phaffii (Eukaryotes > Fungi > Ascomycetes > Saccharomycetes)
Derived from the reference map by orthology, which does not show that the pathway is active here.

Reactions
  O-1-Alk-1-enyl-2-acyl-sn-glycero-3-phosphoethanolamine => 1-(1-Alkenyl)-sn-glycero-3-phosphoethanolamine. O-1-Alk-1-enyl-2-acyl-sn-glycero-3-phosphoethanolamine + H2O <=> 1-(1-Alkenyl)-sn-glycero-3-phosphoethanolamine + Carboxylate (R07379, EC 3.1.1.4). Catalysed by TAG lipase / steryl ester hydrolase / phospholipase A2 / LPA acyltransferase: TPHA0G00420 (TPHA_0G00420), TPHA0H01400 (TPHA_0H01400).
  O-1-Alk-1-enyl-2-acyl-sn-glycero-3-phosphoethanolamine => 2-Acyl-1-(1-alkenyl)-sn-glycero-3-phosphate. O-1-Alk-1-enyl-2-acyl-sn-glycero-3-phosphoethanolamine + H2O <=> 2-Acyl-1-(1-alkenyl)-sn-glycero-3-phosphate + Ethanolamine (R07385, EC 3.1.4.4). Catalysed by phospholipase D1/2: TPHA0I00790 (TPHA_0I00790).
  1-Alkyl-2-acetyl-sn-glycerol => 2-Acetyl-1-alkyl-sn-glycero-3-phosphocholine. CDP-choline + 1-Alkyl-2-acetyl-sn-glycerol <=> CMP + 2-Acetyl-1-alkyl-sn-glycero-3-phosphocholine (R04321, EC 2.7.8.2). Catalysed by diacylglycerol cholinephosphotransferase: TPHA0I01400 (TPHA_0I01400).
  2-Acetyl-1-alkyl-sn-glycero-3-phosphocholine => 1-Organyl-2-lyso-sn-glycero-3-phosphocholine. 2-Acetyl-1-alkyl-sn-glycero-3-phosphocholine + H2O <=> 1-Organyl-2-lyso-sn-glycero-3-phosphocholine + Acetate (R04452, EC 3.1.1.47). Catalysed by platelet-activating factor acetylhydrolase IB subunit alpha: TPHA0G00720 (TPHA_0G00720).
  1-Organyl-2-lyso-sn-glycero-3-phosphocholine => 2-Acetyl-1-alkyl-sn-glycero-3-phosphocholine. Acetyl-CoA + 1-Organyl-2-lyso-sn-glycero-3-phosphocholine <=> CoA + 2-Acetyl-1-alkyl-sn-glycero-3-phosphocholine (R03437, EC 2.3.1.67). Catalysed by lysophospholipid acyltransferase: TPHA0F02600 (TPHA_0F02600).
  1-Radyl-2-acyl-sn-glycero-3-phosphocholine => 1-Organyl-2-lyso-sn-glycero-3-phosphocholine. 1-Radyl-2-acyl-sn-glycero-3-phosphocholine + H2O <=> 1-Organyl-2-lyso-sn-glycero-3-phosphocholine + Carboxylate (R07387, EC 3.1.1.4). Catalysed by TAG lipase / steryl ester hydrolase / phospholipase A2 / LPA acyltransferase: TPHA0G00420, TPHA0H01400.
  1-Alkyl-2-acylglycerol => 1-Radyl-2-acyl-sn-glycero-3-phosphocholine. 1-Alkyl-2-acylglycerol + CDP-choline <=> 1-Radyl-2-acyl-sn-glycero-3-phosphocholine + CMP (R07389, EC 2.7.8.2). Catalysed by diacylglycerol cholinephosphotransferase: TPHA0I01400.
  O-Alkylglycerone phosphate => 1-Alkyl-sn-glycero-3-phosphate. 1-Alkyl-sn-glycero-3-phosphate + NADP+ <=> O-Alkylglycerone phosphate + NADPH + H+ (R04360, EC 1.1.1.101). Catalysed by 1-acylglycerone phosphate reductase: TPHA0F01320 (TPHA_0F01320).

Compounds on the reference map, across all species
sn-Glycero-3-phosphocholine; Plasmenylcholine; sn-Glycero-3-phosphoethanolamine; 2-Acetyl-1-alkyl-sn-glycero-3-phosphate; 1-Alkyl-sn-glycerol; 1-Alkyl-2-acylglycerol; Acylglycerone phosphate; 1-Alkenyl-2-acylglycerol; O-Alkylglycerone phosphate; 1-Alkyl-2-acetyl-sn-glycerol; 1-Alkyl-sn-glycero-3-phosphate; 1-Organyl-2-lyso-sn-glycero-3-phosphocholine; 1-O-Alkyl-2-acetyl-3-acyl-sn-glycerol; 1-Alkyl-2-acylglycerophosphoethanolamine; 1-(1-Alkenyl)-sn-glycero-3-phosphocholine; 2-Acetyl-1-alkyl-sn-glycero-3-phosphocholine; 1-(1-Alkenyl)-sn-glycero-3-phosphoethanolamine; O-1-Alk-1-enyl-2-acyl-sn-glycero-3-phosphoethanolamine; 1-Radyl-2-acyl-sn-glycero-3-phosphocholine; 2-Acyl-1-alkyl-sn-glycero-3-phosphate; 1-(1-Alkenyl)-sn-glycerol; 1-(1-Alkenyl)-sn-glycero-3-phosphate; 2-Acyl-1-(1-alkenyl)-sn-glycero-3-phosphate; Seminolipid; Galactosyl-1-alkyl-2-acylglycerol

Name of this pathway: Ether lipid metabolism - Tetrapisispora phaffii
KEGG pathway tpf00565
Class: Metabolism > Lipid metabolism

Related pathways
  Glycerophospholipid metabolism
